A KEGG organism pathway
Organism: Leadbetterella byssophila (Prokaryotes > Bacteria > Bacteroidota > Leadbetterella)
Projected from a reference pathway through KEGG orthologs, so not all of it need apply to this organism.

## Genes
Lbys_R0029: 16S ribosomal RNA [K01977]
Lbys_R0040: 16S ribosomal RNA [K01977]
Lbys_R0043: 16S ribosomal RNA [K01977]
Lbys_R0027: 23S ribosomal RNA [K01980]
Lbys_R0038: 23S ribosomal RNA [K01980]
Lbys_R0045: 23S ribosomal RNA [K01980]
Lbys_R0026: 5S ribosomal RNA [K01985]
Lbys_R0037: 5S ribosomal RNA [K01985]
Lbys_R0046: 5S ribosomal RNA [K01985]
Lbys_2577: SSU ribosomal protein S1P [K02945]
Lbys_2854: SSU ribosomal protein S2P [K02967]
Lbys_1824: SSU ribosomal protein S3P [K02982]
Lbys_1804: SSU ribosomal protein S4P [K02986]
Lbys_1813: SSU ribosomal protein S5P [K02988]
Lbys_3020: SSU ribosomal protein S6P [K02990]
Lbys_1935: SSU ribosomal protein S7P [K02992]
Lbys_1816: SSU ribosomal protein S8P [K02994]
Lbys_2853: SSU ribosomal protein S9P [K02996]
Lbys_3351: SSU ribosomal protein S10P [K02946]
Lbys_1805: SSU ribosomal protein S11P [K02948]
Lbys_1936: SSU ribosomal protein S12P [K02950]
Lbys_1806: SSU ribosomal protein S13P [K02952]
Lbys_1817: SSU ribosomal protein S14P [K02954]
Lbys_0941: SSU ribosomal protein S15P [K02956]
Lbys_0892: SSU ribosomal protein S16P [K02959]
Lbys_1821: SSU ribosomal protein S17P [K02961]
Lbys_3019: SSU ribosomal protein S18P [K02963]
Lbys_1826: SSU ribosomal protein S19P [K02965]
Lbys_1234: SSU ribosomal protein S20P [K02968]
Lbys_1308: SSU ribosomal protein S21P [K02970]
Lbys_2612: LSU ribosomal protein L1P [K02863]
Lbys_1827: LSU ribosomal protein L2P [K02886]
Lbys_1830: LSU ribosomal protein L3P [K02906]
Lbys_1829: LSU ribosomal protein L4P [K02926]
Lbys_1818: LSU ribosomal protein L5P [K02931]
Lbys_1815: LSU ribosomal protein L6P [K02933]
Lbys_3018: LSU ribosomal protein L9P [K02939]
Lbys_2613: LSU ribosomal protein L10P [K02864]
Lbys_2611: LSU ribosomal protein L11P [K02867]
Lbys_2614: LSU ribosomal protein L12P [K02935]
Lbys_2852: LSU ribosomal protein L13P [K02871]
Lbys_1820: LSU ribosomal protein L14P [K02874]
Lbys_1811: LSU ribosomal protein L15P [K02876]
Lbys_1823: LSU ribosomal protein L16P [K02878]
Lbys_1802: LSU ribosomal protein L17P [K02879]
Lbys_1814: LSU ribosomal protein L18P [K02881]
Lbys_3408: LSU ribosomal protein L19P [K02884]
Lbys_1154: LSU ribosomal protein L20P [K02887]
Lbys_0883: LSU ribosomal protein L21P [K02888]
Lbys_1825: LSU ribosomal protein L22P [K02890]
Lbys_1828: LSU ribosomal protein L23P [K02892]
Lbys_1819: LSU ribosomal protein L24P [K02895]
Lbys_0087: LSU ribosomal protein L25P [K02897]
Lbys_0882: LSU ribosomal protein L27P [K02899]
Lbys_1418: LSU ribosomal protein L28P [K02902]
Lbys_1822: LSU ribosomal protein L29P [K02904]
Lbys_1812: LSU ribosomal protein L30P [K02907]
Lbys_1177: LSU ribosomal protein L31P [K02909]
Lbys_1684: LSU ribosomal protein L32P [K02911]
Lbys_2908: LSU ribosomal protein L33P [K02913]
Lbys_3199: LSU ribosomal protein L34P [K02914]
Lbys_1155: LSU ribosomal protein L35P [K02916]
Lbys_1807: LSU ribosomal protein L36P [K02919]

The pathway described above: Ribosome - Leadbetterella byssophila
KEGG pathway lby03010
Class: Genetic Information Processing > Translation
